Tetrahydrofolate biosynthesis in Flavobacterium succinicans

Class: Cofactor biosynthesis. Proteins placed by automatic annotation (unreviewed entries).

Sub-pathway: 2-amino-4-hydroxy-6-hydroxymethyl-7,8-dihydropteridine diphosphate from 7,8-dihydroneopterin triphosphate
Step 3 of 4: dihydroneopterin aldolase (EC 4.1.2.25). Genes: folB (FLB_21900, A0A199XQ66), SAMN05444143_10196 (A0A1I4QXR9)
  7,8-dihydroneopterin = 6-hydroxymethyl-7,8-dihydropterin + glycolaldehyde [RHEA:10540]

Sub-pathway: 7,8-dihydrofolate from 2-amino-4-hydroxy-6-hydroxymethyl-7,8-dihydropteridine diphosphate and 4-aminobenzoate
Step 1 of 2: dihydropteroate synthase (EC 2.5.1.15). Genes: SAMN05444143_11257 (A0A1I4YPA2)
  (7,8-dihydropterin-6-yl)methyl diphosphate + 4-aminobenzoate = 7,8-dihydropteroate + diphosphate [RHEA:19949]

Sub-pathway: 5,6,7,8-tetrahydrofolate from 7,8-dihydrofolate
Step 1 of 1: dihydrofolate reductase (EC 1.5.1.3). Genes: dfrA (FLB_17670, A0A199XR01), SAMN05444143_105162 (A0A1I4VSX8)
  (6S)-5,6,7,8-tetrahydrofolate + NADP(+) = 7,8-dihydrofolate + NADPH + H(+) [RHEA:15009]

Not placed at a step:
Other members. Genes: dgk (FLB_26270, A0A199XMS3), SAMN05444143_101581 (A0A1I4RYK8)
